L-lysine degradation via saccharopine pathway in Pseudomonas frederiksbergensis

Class: Amino-acid degradation. Proteins placed by automatic annotation (unreviewed entries).

Sub-pathway: glutaryl-CoA from L-lysine
Step 6 of 6: dihydrolipoyllysine-residue succinyltransferase (EC 2.3.1.61). Genes: BLL42_05845 (A0A1J0EH94), BK666_14855 (A0A423K321)
  N(6)-[(R)-dihydrolipoyl]-L-lysyl-[protein] + succinyl-CoA = N(6)-[(R)-S(8)-succinyldihydrolipoyl]-L-lysyl-[protein] + CoA [RHEA:15213]
